Pathway: Nucleotide excision repair - Pseudarthrobacter phenanthrenivorans
KEGG pathway apn03420
Organism: Pseudarthrobacter phenanthrenivorans (Prokaryotes > Bacteria > Actinomycetota > Pseudarthrobacter)
Derived from the reference map by orthology, which does not show that the pathway is active here.
Class: Genetic Information Processing > Replication and repair

[Genes]
  Asphe3_12560: transcription-repair coupling factor Mfd [K03723; EC 5.6.2.4]
  Asphe3_09170: excinuclease ABC,
  Asphe3_17980: Excinuclease ABC subunit
  Asphe3_17880: Excinuclease ABC subunit
  Asphe3_18010: Excinuclease ABC subunit
